# Nucleotide excision repair - Rhodococcus coprophilus
KEGG pathway rcr03420
Organism: Rhodococcus coprophilus (Prokaryotes > Bacteria > Actinomycetota > Rhodococcus)
Genes are placed on KEGG's reference pathway by orthology. The organism may not use every step.
Class: Genetic Information Processing > Replication and repair

[Genes]
mfd (NCTC10994_01610): transcription repair coupling factor [K03723; EC 5.6.2.4]
uvrA (NCTC10994_00256): excinuclease ABC subunit [K03701]
uvrB (NCTC10994_00240): excinuclease ABC subunit b uvrb [K03702]
uvrC (NCTC10994_00618): excinuclease ABC subunit c uvrc [K03703]
NCTC10994_01313: DNA-dependent helicase II [K03657; EC 5.6.2.4]
pcrA_1 (NCTC10994_01703): ATP-dependent DNA helicase UvrD1 [K03657; EC 5.6.2.4]
pcrA_3 (NCTC10994_03971): UvrD/REP helicase [K03657; EC 5.6.2.4]
pcrA_4 (NCTC10994_03977): UvrD/REP helicase [K03657; EC 5.6.2.4]
polA_1 (NCTC10994_00223): DNA polymerase I [K02335; EC 2.7.7.7]
ligA (NCTC10994_04061): NAD(+)-dependent DNA ligase [K01972; EC 6.5.1.2]
NCTC10994_01826: DNA repair helicase [K10843; EC 5.6.2.4]
